Predicted complex AP1AR-AP1S2-WDR87
Organism: Homo sapiens
Complex Portal accession: CPX-12859

Components:
- AP1S2 (AP-1 complex subunit sigma-2, UniProt P56377)
- AP1AR (AP-1 complex-associated regulatory protein, UniProt Q63HQ0)
- WDR87 (WD repeat-containing protein 87, UniProt Q6ZQQ6)

hu.MAP: huMAP3_04657.1
Evidence: machine learning method evidence used in automatic assertion (ECO:0008004)